# Protein homeostasis > ubiquitin-proteasome system > ubiquitin-fold protein conjugation > Cullin-based ubiquitylation complexes > SKP1-CUL1-FBX (SCF) E3 ubiquitin ligase complexes > F-BOX substrate adaptor activities > substrate adaptor (UFO)

Organism: Oryza brachyantha
Source: MapMan bin assignment (PLAZA 5.0)

Genes assigned to this bin (1):
- OB06G31690

Identifier: 19.2.2.8.1.4.1
Parent bin: Protein homeostasis > ubiquitin-proteasome system > ubiquitin-fold protein conjugation > Cullin-based ubiquitylation complexes > SKP1-CUL1-FBX (SCF) E3 ubiquitin ligase complexes > F-BOX substrate adaptor activities
